# LHY targets

Organism: Arabidopsis thaliana
Source: PlantRegMap
Method: promoter motif matches that lie in conserved elements or pass the FunTFBS conservation filter

Targets with a functional binding site (FunTFBS) (13):
AT1G20030, AT1G22767, AT1G54410, AT3G03170, AT4G09012, AT4G34960, COR27, CYP76C1, DPE1, DYL1, HSFA6B, ISA3, PHS2

Targets with a motif in a conserved element (78):
AT2G36410, AT5G63990, BASS2, THIC, VPS46.2, AT5G03660, AT1G01500, AT1G16840, AT2G44800, AIF1, JMJD5, SPS1F, BRU6, AT2G03310, TOC1, BT4, AT1G73980, AT1G25422, AT1G10657, CAT1, AT5G22860, GAE4, AT3G05220, AT1G10350, WRKY29,
ATMG00280, AT4G24320, AT5G21105, TZP, TCP2, AT1G64760, FKF1, BBX8, AT4G16146, WLIM1, PSK1, AT3G07030, FBA5, XBAT31, AZG2, AT3G61680, AT3G51400, CYP722A1, AT2G36470, AT5G61590, FBA7, AMY3, ERF53, PRMT11, CAL,
CBF2, AT1G73020, ANTR2, AT1G33340, ACD32.1, AT2G16620, PGR3, AT5G64640, FAD2, AT4G19970, AT3G17020, MSS1, AT2G03320, AT2G33830, AT2G29628, AT1G01471, sks18, LEA14, AT1G06470, SVP, SLD1, AT5G49525, SPPA, GRP7, AT4G02370,
AT2G07732, ATPC1, CYP79B2

Transcription factor gene: AT1G01060
Family: MYB_related
Product: Homeodomain-like superfamily protein
